EMBL GEMs Colwellia aestuarii KCTC 12480: Inorganic Ion Transport and Metabolism
Organism: Colwellia aestuarii KCTC 12480
30 reactions and 26 genes.
The model file names no subsystems; reactions are grouped by the subsystem or pathway that their identifiers have in BiGG, VMH, KEGG or MetaCyc, so a group may be only a fragment of its pathway.

- Calcium [cytosol] + Sodium [periplasm] <=> Sodium [cytosol] + Calcium [periplasm]. Calcium / sodium antiporter (1:1), encoded by WP_077283980.1.
- H+ [cytosol] + 2 Chloride [periplasm] => 2 Chloride [cytosol] + H+ [periplasm]. Chloride transport out via proton antiport (2:1) (periplasm), encoded by WP_077283940.1.
- Co2+ [cytosol] + H+ [periplasm] => H+ [cytosol] + Co2+ [periplasm]. Cobalt (Co+2) transport out via proton antiport (periplasm), encoded by WP_008114333.1 or WP_077287360.1.
- Cu2+ [periplasm] => Cu2+ [cytosol]. Copper transport in via permease (no H+), no gene assigned.
- ATP [cytosol] + H2O [cytosol] + Fe3+ [periplasm] => ADP [cytosol] + Fe3+ [cytosol] + H+ [cytosol] + Phosphate [cytosol]. Iron (III) transport via ABC system (periplasm to cytoplasm) (EC 3.6.3.30), encoded by WP_077283805.1 and WP_077283807.1 and WP_077284511.1.
- ATP [cytosol] + H2O [cytosol] + Fe-enterobactin [periplasm] => ADP [cytosol] + Fe-enterobactin [cytosol] + H+ [cytosol] + Phosphate [cytosol]. Fe-enterobactin transport via ABC system (periplasm) (EC 3.6.3.34), no gene assigned.
- 2 Fe-enterobactin + Reduced riboflavin => 2 Enterochelin + 2 Fe2+ + 2 H+ + Riboflavin in the cytosol. Fe-enterobactin reduction (Fe(III)-unloading), no gene assigned.
- Fe2+ [cytosol] + H+ [periplasm] => H+ [cytosol] + Fe2+ [periplasm]. Iron (Fe+2) transport out via proton antiport (periplasm), encoded by WP_077287360.1.
- ATP [cytosol] + H2O [cytosol] + Fe2+ [periplasm] => ADP [cytosol] + Fe2+ [cytosol] + H+ [cytosol] + Phosphate [cytosol]. Iron (II) transport via ABC system (periplasm), encoded by WP_077285182.1 or WP_077287283.1.
- Enterochelin [periplasm] + H+ [periplasm] => H+ [cytosol] + Enterochelin [extracellular space]. Enterochelin transport (secretion periplasm), encoded by WP_077285654.1.
- ATP [cytosol] + H2O [cytosol] + Magnesium [periplasm] => ADP [cytosol] + H+ [cytosol] + Magnesium [cytosol] + Phosphate [cytosol]. Magnesium (Mg+2) ABC transporter (ubtake, periplasm) (EC 3.6.3.2), encoded by WP_077286643.1.
- Mn2+ [cytosol] + H+ [periplasm] => H+ [cytosol] + Mn2+ [periplasm]. Manganese (Mn+2) transport out via proton antiport (periplasm), encoded by WP_008114333.1 or WP_077287360.1.
- ATP [cytosol] + H2O [cytosol] + Molybdate [periplasm] => ADP [cytosol] + H+ [cytosol] + Molybdate [cytosol] + Phosphate [cytosol]. Molybdate transport via ABC system (periplasm) (EC 3.6.3.29), no gene assigned.
- 2 Sodium [cytosol] + 3 H+ [periplasm] => 3 H+ [cytosol] + 2 Sodium [periplasm]. Sodium proton antiporter (H:NA is 1.5) (periplasm), encoded by WP_077285179.1.
- Sodium [cytosol] + 2 H+ [periplasm] => 2 H+ [cytosol] + Sodium [periplasm]. Sodium proton antiporter (H:NA is 2) (periplasm), encoded by WP_077285727.1.
- Sodium [cytosol] + H+ [periplasm] => H+ [cytosol] + Sodium [periplasm]. Sodium transport out via proton antiport (cytoplasm to periplasm), encoded by WP_077284099.1 or WP_077287849.1 or WP_077288463.1.
- Ammonium [periplasm] <=> Ammonium [cytosol]. Ammonia reversible transport (periplasm), encoded by WP_077284682.1 (can also be spontaneous).
- Nickel [cytosol] + H+ [periplasm] => H+ [cytosol] + Nickel [periplasm]. Nickle (Ni+2) transport out via proton antiport (periplasm), encoded by WP_008114333.1 or WP_077287360.1.
- Nitric oxide [periplasm] <=> Nitric oxide [cytosol]. NO transport (diffusion), spontaneous (no gene).
- ATP [cytosol] + H2O [cytosol] + Phosphate [periplasm] => ADP [cytosol] + H+ [cytosol] + 2 Phosphate [cytosol]. Phosphate transport via ABC system (uptake, periplasm) (EC 3.6.3.27), encoded by WP_077285685.1 and WP_077285686.1 and WP_077285693.1 and WP_077285866.1.
- ATP [cytosol] + H2O [cytosol] + Salmochelin-S4-Fe-III [periplasm] => ADP [cytosol] + H+ [cytosol] + Phosphate [cytosol] + Salmochelin-S4-Fe-III [cytosol]. Salmochelin S4 Fe III transport via ABC system periplasm, no gene assigned.
- Reduced riboflavin + 2 Salmochelin-S4-Fe-III => 2 Fe2+ + 2 H+ + Riboflavin + 2 Salmochelin-S4 in the cytosol. Salmochelin S4 Fe III reduction Fe III unloading, no gene assigned.
- H+ [periplasm] + Salmochelin-S4 [periplasm] => H+ [cytosol] + Salmochelin-S4 [extracellular space]. Salmochelin S4 transport secretion periplasm, no gene assigned.
- H+ [periplasm] + Sulfate [periplasm] => H+ [cytosol] + Sulfate [cytosol]. Sulfate transport in via proton symport (periplasm to cytoplasm), no gene assigned.
- ATP [cytosol] + H2O [cytosol] + Thiosulfate [periplasm] => ADP [cytosol] + H+ [cytosol] + Phosphate [cytosol] + Thiosulfate [cytosol]. Thiosulfate transport via ABC system (periplasm) (EC 3.6.3.25), no gene assigned.
- Zinc [cytosol] + H+ [periplasm] => H+ [cytosol] + Zinc [periplasm]. Zinc (Zn+2) transport out via proton antiport (periplasm), encoded by WP_008114333.1 or WP_077287360.1.
- Cadmium [cytosol] + H+ [periplasm] => H+ [cytosol] + Cadmium [periplasm]. Cadmium (Cd+2) transport out via proton antiport (periplasm), encoded by WP_008114333.1 or WP_077287360.1.
- Cadmium [periplasm] => Cadmium [cytosol]. Cadmium (+2) transport in via permease (no H+), no gene assigned.
- H+ [periplasm] + Potassium [periplasm] => H+ [cytosol] + Potassium [cytosol]. Potassium transport in via proton symport (periplasm), encoded by WP_077284481.1 or (WP_077284480.1 and WP_077284481.1) or (WP_077284481.1 and WP_077285366.1) or (WP_077284480.1 and WP_077284481.1 and WP_077285366.1).
- Potassium [cytosol] + H+ [periplasm] => H+ [cytosol] + Potassium [periplasm]. Potassium transport out via proton antiport (periplasm), encoded by WP_077284099.1 or WP_077284658.1 or WP_077284847.1 or WP_077287849.1.

Genes: WP_077283980.1, WP_008114333.1, WP_077287360.1, WP_077283940.1, WP_077285182.1, WP_077287283.1, WP_077283805.1, WP_077283807.1, WP_077284511.1, WP_077285654.1, WP_077284481.1, WP_077284480.1, WP_077285366.1, WP_077284099.1, WP_077284658.1, WP_077284847.1, WP_077287849.1, WP_077286643.1, WP_077285179.1, WP_077285727.1, WP_077288463.1, WP_077284682.1, WP_077285685.1, WP_077285686.1, WP_077285693.1, WP_077285866.1